Organism: Nocardia uniformis. Proteins placed by automatic annotation (unreviewed entries).

Sub-pathway: L-glutamate 5-semialdehyde from L-glutamate
Step 1 of 2: glutamate 5-kinase (EC 2.7.2.11). Genes: proB (HLB23_31315, A0A849CDN5)
  L-glutamate + ATP = L-glutamyl 5-phosphate + ADP [RHEA:14877]
Step 2 of 2: glutamate-5-semialdehyde dehydrogenase (EC 1.2.1.41). Genes: proA (HLB23_30975, A0A849C6B5)
  L-glutamate 5-semialdehyde + phosphate + NADP(+) = L-glutamyl 5-phosphate + NADPH + H(+) [RHEA:19541]

Sub-pathway: L-proline from L-glutamate 5-semialdehyde
Step 1 of 1: pyrroline-5-carboxylate reductase (EC 1.5.1.2). Genes: proC (HLB23_37340, A0A849CKE1)
  L-proline + NADP(+) = (S)-1-pyrroline-5-carboxylate + NADPH + 2 H(+) [RHEA:14109]
  L-proline + NAD(+) = (S)-1-pyrroline-5-carboxylate + NADH + 2 H(+) [RHEA:14105]

Pathway: L-proline biosynthesis (amino-acid biosynthesis) in Nocardia uniformis.
